Sesquiterpenoid and triterpenoid biosynthesis - Bradyrhizobium commune
KEGG pathway bcou00909
Organism: Bradyrhizobium commune (Prokaryotes > Bacteria > Alphaproteobacteria > Bradyrhizobium)
Genes are placed on KEGG's reference pathway by orthology. The organism may not use every step.
Class: Metabolism > Metabolism of terpenoids and polyketides

Reactions
  Squalene <=> Diploptene (R07322, EC 5.4.99.17). Catalysed by squalene-hopene/tetraprenyl-beta-curcumene cyclase: shc (IC761_24415).
  Squalene => Diplopterol. Squalene + H2O <=> Diplopterol (R07323, EC 4.2.1.129). Catalysed by squalene-hopene/tetraprenyl-beta-curcumene cyclase: shc.
